One subsystem of Halobacillus_sp_CORRECTED (javiersolerasanchez/TFG_MicrobialCommunity), a genome-scale metabolic model of Halobacillus sp. BAB-2008: 16 reactions and 9 genes.
The model file names no subsystems; reactions are grouped by the subsystem or pathway that their identifiers have in BiGG, VMH, KEGG or MetaCyc, so a group may be only a fragment of its pathway.

1. rxn03397_c0, EC 2.1.1.201
   S-Adenosyl-L-methionine + 2-Octaprenyl-6-methoxy-1,4-benzoquinone => S-Adenosyl-homocysteine + H+ + 2-Octaprenyl-3-methyl-6-methoxy-1,4-benzoquinone  (cytosol_0)
   Genes: fig|1246484.3.peg.3124

2. 2-Octaprenyl-3-methyl-6-methoxy-1,4-benzoquinone ,NADPH2:oxygen, EC 1.14.13.-
   NADPH + O2 + 2-Octaprenyl-3-methyl-6-methoxy-1,4-benzoquinone => H2O + NADP + 2-Octaprenyl-3-methyl-5-hydroxy-6-methoxy-1,4-benzoquinone  (cytosol_0)

3. 3-demethylubiquinone-9 3-o-methyltransferase, EC 2.1.1.64
   S-Adenosyl-L-methionine + 2-Octaprenyl-3-methyl-5-hydroxy-6-methoxy-1,4-benzoquinone => S-Adenosyl-homocysteine + Ubiquinone-8  (cytosol_0)

4. 2-octaprenyl-6-hydroxyphenol methylase, EC 2.1.1.222
   S-Adenosyl-L-methionine + 2-Octaprenyl-6-hydroxyphenol => S-Adenosyl-homocysteine + H+ + 2-Octaprenyl-6-methoxyphenol  (cytosol_0)

5. chorismate pyruvate-lyase (4-hydroxybenzoate-forming), EC 4.1.3.40
   Chorismate <=> Pyruvate + 4-Hydroxybenzoate  (cytosol_0)

6. Reaction Added from: gene association: original name:2-succinyl-6-hydroxy-2,4-cyclohexadiene-1-carboxylate synthase added from:Halobacillus_sp__BAB-2008_SEED_model, EC 4.2.99.20
   2-Succinyl-5-enolpyruvyl-6-hydroxy-3-cyclohexene-1-carboxylate <=> Pyruvate + SHCHC  (cytosol_0)

7. O-succinylbenzoate-CoA synthase, EC 4.2.1.113
   SHCHC <=> H2O + Succinylbenzoate  (cytosol_0)
   Genes: fig|1246484.3.peg.536 or fig|1246484.3.peg.2624

8. O-Succinylbenzoate:CoA ligase (AMP-forming), EC 6.2.1.26
   ATP + CoA + H+ + Succinylbenzoate => PPi + AMP + Succinylbenzoyl-CoA  (cytosol_0)
   Genes: fig|1246484.3.peg.2623

9. rxn05024, EC 4.1.3.36
   H+ + Succinylbenzoyl-CoA => H2O + 1,4-Dihydroxy-2-naphthoyl-CoA  (cytosol_0)
   Genes: fig|1246484.3.peg.2622

10. Hydroxybenzoate octaprenyltransferase, EC 2.5.1.-, 2.5.1.39
   4-Hydroxybenzoate + Farnesylfarnesylgeraniol => PPi + 3-Octaprenyl-4-hydroxybenzoate  (cytosol_0)

11. Octaprenyl-hydroxybenzoate decarboxylase, EC 4.1.1.-
   H+ + 3-Octaprenyl-4-hydroxybenzoate => CO2 + 2-Octaprenylphenol  (cytosol_0)

12. rxn04673, EC 2.5.1.-
   1-4-Dihydroxy-2-naphthoate + Phytyl diphosphate => CO2 + PPi + H+ + Demethylphylloquinone  (cytosol_0)
   Genes: fig|1246484.3.peg.2618

13. rxn04674, EC 2.1.1.163
   S-Adenosyl-L-methionine + Demethylphylloquinone => S-Adenosyl-homocysteine + H+ + Vitamin K1  (cytosol_0)
   Genes: fig|1246484.3.peg.3124

14. Chorismate hydroxymutase, EC 5.4.4.2, 5.4.99.6
   Chorismate <=> Isochorismate  (cytosol_0)
   Genes: fig|1246484.3.peg.2619

15. 2-succinyl-5-enolpyruvyl-6-hydroxy-3-cyclohexene-1-carboxylate, EC 2.2.1.9
   2-Oxoglutarate + H+ + Isochorismate => CO2 + 2-Succinyl-5-enolpyruvyl-6-hydroxy-3-cyclohexene-1-carboxylate  (cytosol_0)
   Genes: fig|1246484.3.peg.2620

16. L-Tyrosine:2-oxoglutarate aminotransferase, EC 2.6.1.1, 2.6.1.5, 2.6.1.57
   2-Oxoglutarate + L-Tyrosine <=> L-Glutamate + p-hydroxyphenylpyruvate  (cytosol_0)
   Genes: fig|1246484.3.peg.3117 and fig|1246484.3.peg.3117

Subsystem: Ubiquinone and other terpenoid-quinone biosynthesis